RNA processing > organelle machinery > RNA modification
Aquilegia oxysepala, MapMan bin assignment (PLAZA 5.0)

Identifier: 16.11.3
Parent bin: RNA processing > organelle machinery
Child terms with annotated genes: RNA processing > organelle machinery > RNA modification > tRNA modification (2); RNA processing > organelle machinery > RNA modification > rRNA methylation (1); RNA processing > organelle machinery > RNA modification > C-to-U RNA editing (61); RNA processing > organelle machinery > RNA modification > A-to-I RNA editing (1)

RNA processing > organelle machinery > RNA modification > tRNA modification (2):
Aqoxy1G00300, Aqoxy1G01853

RNA processing > organelle machinery > RNA modification > rRNA methylation (1):
Aqoxy7G02535

RNA processing > organelle machinery > RNA modification > C-to-U RNA editing (61):
Aqoxy2G03287, Aqoxy7G01928, Aqoxy7G04076, Aqoxy4G00826, Aqoxy2G01977, Aqoxy6G01696, Aqoxy1G00227, Aqoxy1G03175, Aqoxy6G00060, Aqoxy1G00200, Aqoxy1G03800, Aqoxy1G02917, Aqoxy6G03041, Aqoxy6G00407, Aqoxy1G01837, Aqoxy1G02530, Aqoxy3G03691, Aqoxy3G03373, Aqoxy2G03938, Aqoxy3G02067, Aqoxy7G02016, Aqoxy6G00206, Aqoxy5G00461, Aqoxy5G01086, Aqoxy5G04311,
Aqoxy2G02877, Aqoxy1G01393, Aqoxy5G03173, Aqoxy2G02635, Aqoxy2G01315, Aqoxy5G02815, Aqoxy4G01909, Aqoxy1G03834, Aqoxy2G01237, Aqoxy7G01965, Aqoxy2G03048, Aqoxy3G04104, Aqoxy7G02249, Aqoxy7G03823, Aqoxy1G01553, Aqoxy3G03051, Aqoxy5G00393, Aqoxy7G04011, Aqoxy2G00921, Aqoxy5G03804, Aqoxy7G01972, Aqoxy2G00422, Aqoxy3G03238, Aqoxy3G02796, Aqoxy3G00090,
Aqoxy2G01594, Aqoxy1G00818, Aqoxy1G03984, Aqoxy3G00041, Aqoxy4G00291, Aqoxy2G03066, Aqoxy2G01544, Aqoxy5G00172, Aqoxy4G00275, Aqoxy5G02142, Aqoxy4G00384

RNA processing > organelle machinery > RNA modification > A-to-I RNA editing (1):
Aqoxy3G03843
